A KEGG organism pathway
Organism: Diuraphis noxia (Russian wheat aphid) (Eukaryotes > Animals > Insects > other Insecta)
Projected from a reference pathway through KEGG orthologs, so not all of it need apply to this organism.

Interactions and regulation (reference wiring, genes placed by orthology):
* wb group (wb, LanA, LanB1, LanB2, 107161421 [LAMB1]) activates mys.
* Col4a1 group (Col4a1, 107169478 [COL1A], 107169123 [COL2A], 107168428 [COL4A], 107173448 [COL4A], 107169963 [COL9A]) activates mys.
* wb group activates mys.
* Col4a1 group activates mys.
* wb group activates mys.
* Tsp activates mys.
* wb group activates mys.
* Tsp activates mys.
* Col4a1 group activates mys.
* Col4a1 group activates mys.
* wb group activates the complex of mys + mew.
* Tsp activates mys.
* Tsp group (Col4a1, Tsp, wb, LanA, LanB1, LanB2, 107169478 [COL1A], 107169123 [COL2A], 107168428 [COL4A], 107173448 [COL4A], 107169963 [COL9A], 107161421 [LAMB1]) activates the complex of mys + mew/if.
* The complex of mys + mew/if activates jbug/107168231 [FLNA]/107171885 [FLNA], 107168843 [TLN], Vinc, 107167265 [PXN], Actn, 107168467 [FERMT2], the complex of parvin + stck + 107168719 [ILK]/107169173 [ILK], Fak and Src64B.
* 107167265 [PXN] activates 107162586 [ACTB_G1] group (107162586 [ACTB_G1], 107163415 [ACTB_G1], 107165689 [ACTB_G1], 107168325 [ACTB_G1]).
* Vinc activates 107162586 [ACTB_G1] group.
* 107168843 [TLN] activates 107162586 [ACTB_G1] group.
* jbug/107168231 [FLNA]/107171885 [FLNA] activates 107162586 [ACTB_G1] group.
* The complex of parvin + stck + 107168719 [ILK]/107169173 [ILK] activates 107162586 [ACTB_G1] group.
* Actn activates 107162586 [ACTB_G1] group.
* Src64B activates Pi3K92E/107166719 [PIK3R1_2_3]/107169693 [PIK3R1_2_3].
* Pi3K92E/107166719 [PIK3R1_2_3]/107169693 [PIK3R1_2_3] indirectly activates Akt.
* Akt activates mTor by phosphorylation.
* Fak activates Pi3K92E/107166719 [PIK3R1_2_3]/107169693 [PIK3R1_2_3].
* 107168719 [ILK]/107169173 [ILK] activates Akt by phosphorylation.
* Mtl/107166748 [RAC1] indirectly activates 107162586 [ACTB_G1] group.
* Cdc42 indirectly activates 107162586 [ACTB_G1] group.
* arm/107167239 [CTNNB1] indirectly activates 107168411 [CCND2].
* Egfr/107173314 [FLT1] binds 107161514 [NCK2].
* 107161514 [NCK2] binds stck.

Genes:
* 107169478: collagen alpha-1(I) chain isoform X1 [K06236]
* 107169123: collagen alpha-1(I) chain-like [K19719]
* Col4a1 (107168427): collagen alpha-2(IV) chain [K06237]
* 107168428: collagen alpha-5(IV) chain-like [K06237]
* 107173448: collagen alpha-1(III) chain-like isoform X1 [K06237]
* 107169963: collagen alpha-1(IX) chain-like [K08131]
* wb (107169281): laminin subunit alpha-1 [K05637]
* LanA (107173414): laminin subunit alpha isoform X1 [K06240]
* 107161421: laminin subunit beta-1-like [K05636]
* LanB1 (107171943): laminin subunit beta-1-like [K05636]
* LanB2 (107163101): laminin subunit gamma-1 [K05635]
* mys (107165598): integrin beta-PS [K05719]
* Tsp (107166897): cartilage oligomeric matrix protein [K04659]
* mew (107161466): integrin alpha-PS1 isoform X1 [K06583]
* if (107173324): integrin alpha-PS2-like [K06584]
* jbug (107161548): filamin-A [K04437]
* 107168231: filamin-A isoform X1 [K04437]
* 107171885: filamin-B-like [K04437]
* 107168843: talin-1-like [K06271]
* 107167265: paxillin isoform X1 [K05760]
* Vinc (107163083): vinculin [K05700]
* Actn (107170710): alpha-actinin, sarcomeric isoform X1 [K05699]
* 107168467: unc-112-related protein-like [K17083]
* parvin (107164923): alpha-parvin [K06275]
* 107168719: LOW QUALITY PROTEIN: integrin-linked protein kinase-like [K06272; EC 2.7.11.1]
* 107169173: integrin-linked protein kinase-like [K06272; EC 2.7.11.1]
* stck (107170693): LIM and senescent cell antigen-like-containing domain protein 1 [K23354]
* 107162586: actin, muscle [K05692]
* 107163415: actin-87E-like [K05692]
* 107165689: actin-42A-like [K05692]
* 107168325: actin-5C [K05692]
* 107166748: ras-related protein Rac1 [K04392]
* Mtl (107167865): ras-related C3 botulinum toxin substrate 1 [K04392]
* Cdc42 (107164525): cdc42 homolog [K04393]
* arm (107167238): armadillo segment polarity protein isoform X1 [K02105]
* 107167239: armadillo segment polarity protein-like isoform X1 [K02105]
* 107168411: G1/S-specific cyclin-D2 [K10151]
* Akt (107167157): RAC serine/threonine-protein kinase [K04456; EC 2.7.11.1]
* mTor (107162479): LOW QUALITY PROTEIN: serine/threonine-protein kinase mTOR-like [K07203; EC 2.7.11.1]
* Fak (107164318): focal adhesion kinase 1 isoform X1 [K05725; EC 2.7.10.2]
* Src64B (107167712): tyrosine-protein kinase Src64B [K05704; EC 2.7.10.2]
* Pi3K92E (107164340): phosphatidylinositol 4,5-bisphosphate 3-kinase catalytic subunit delta isoform [K00922; EC 2.7.1.153]
* 107166719: phosphatidylinositol 3-kinase regulatory subunit gamma-like [K02649]
* 107169693: phosphatidylinositol 3-kinase regulatory subunit gamma-like [K02649]
* Egfr (107162454): epidermal growth factor receptor isoform X1 [K04361; EC 2.7.10.1]
* 107173314: vascular endothelial growth factor receptor 1 isoform X1 [K05096; EC 2.7.10.1]
* 107161514: cytoplasmic protein NCK1 [K19862]

The pathway described above: Integrin signaling - Diuraphis noxia (Russian wheat aphid)
KEGG pathway dnx04518
